Central Metabolism in Halomonas elongata HEK1
Subsystem of EMBL GEMs Halomonas elongata HEK1, a genome-scale metabolic model of Halomonas elongata HEK1. It holds 3 reactions and 3 genes.
The model file names no subsystems; reactions are grouped by the subsystem or pathway that their identifiers have in BiGG, VMH, KEGG or MetaCyc, so a group may be only a fragment of its pathway.

1. Glycerol-3-phosphate dehydrogenase (FAD) (G3PD), EC 1.1.99.5
   FAD + Glycerol 3-phosphate → Dihydroxyacetone phosphate + FADH2  (cytosol)
   Genes: WP_065241178.1

2. Inositol 2-dehydrogenase (INS2D), EC 1.1.1.18
   Myo-Inositol + NAD+ → H+ + NADH + 2-Inosose  (cytosol)
   Genes: WP_049786230.1

3. 3-oxoacid CoA-transferase (Succinyl-CoA: acetoacetate) (OCOAT1), EC 2.8.3.5
   Acetoacetate + Succinyl-CoA → Acetoacetyl-CoA + Succinate  (cytosol)
   Genes: WP_065240579.1